Lipoic acid metabolism - Desulfomicrobium baculatum
KEGG pathway dba00785
Organism: Desulfomicrobium baculatum (Prokaryotes > Bacteria > Thermodesulfobacteriota > Desulfomicrobium)
Derived from the reference map by orthology, which does not show that the pathway is active here.
Class: Metabolism > Metabolism of cofactors and vitamins

[Glycine cleavage system (module M00621, complete in this genome)]
(1) Glycine + Lipoylprotein <=> [Protein]-S8-aminomethyldihydrolipoyllysine + CO2 (R03425, EC 1.4.4.2). Catalysed by glycine cleavage system P protein (glycine dehydrogenase) subunit 1: Dbac_1106; glycine cleavage system P protein (glycine dehydrogenase) subunit 2: Dbac_1105.
(2) [Protein]-S8-aminomethyldihydrolipoyllysine + Tetrahydrofolate <=> Dihydrolipoylprotein + 5,10-Methylenetetrahydrofolate + Ammonia (R04125, EC 2.1.2.10). Catalysed by glycine cleavage system T protein (aminomethyltransferase): Dbac_0662.
(3) Dihydrolipoylprotein <=> Lipoylprotein. Dihydrolipoylprotein + NAD+ <=> Lipoylprotein + NADH + H+ (R03815, EC 1.8.1.4). Catalysed by dihydrolipoyl dehydrogenase: Dbac_0562.
(4) From the substrate of step 2: Glycine + Tetrahydrofolate => Ammonia + 5,10-Methylenetetrahydrofolate. Glycine + Tetrahydrofolate + NAD+ <=> 5,10-Methylenetetrahydrofolate + Ammonia + CO2 + NADH + H+ (R01221, EC 1.4.1.27). Catalysed by glycine cleavage system P protein (glycine dehydrogenase) subunit 1: Dbac_1106; glycine cleavage system P protein (glycine dehydrogenase) subunit 2: Dbac_1105; dihydrolipoyl dehydrogenase: Dbac_0562; glycine cleavage system T protein (aminomethyltransferase): Dbac_0662; glycine cleavage system H protein: Dbac_1107.

[Further reactions]
* Enzyme N6-(dihydrolipoyl)lysine <=> Enzyme N6-(lipoyl)lysine. Enzyme N6-(dihydrolipoyl)lysine + NAD+ <=> Enzyme N6-(lipoyl)lysine + NADH + H+ (R07618, EC 1.8.1.4). Catalysed by dihydrolipoyl dehydrogenase: Dbac_0562.
* (R)-Lipoate => Lipoyl-AMP. ATP + (R)-Lipoate <=> Diphosphate + Lipoyl-AMP (R07770, EC 6.3.1.20). Catalysed by lipoate---protein ligase: Dbac_0847.
* Octanoic acid => [Lipoyl-carrier protein E2]-N6-octanoyl-L-lysine. ATP + Octanoic acid + Lipoyl-carrier protein E2 <=> [Lipoyl-carrier protein E2]-N6-octanoyl-L-lysine + AMP + Diphosphate (R12429, EC 6.3.1.20). Catalysed by lipoate---protein ligase: Dbac_0847.
* (R)-Lipoate => Lipoylprotein. ATP + (R)-Lipoate + Glycine cleavage system H <=> Lipoylprotein + AMP + Diphosphate (R12433, EC 6.3.1.20). Catalysed by lipoate---protein ligase: Dbac_0847.
* Dihydrolipoate => Dihydrolipoyl-AMP. ATP + Dihydrolipoate <=> Dihydrolipoyl-AMP + Diphosphate (R12434). Catalysed by lipoate---protein ligase: Dbac_0847.
* (R)-Lipoate => Enzyme N6-(lipoyl)lysine. ATP + (R)-Lipoate + Lipoyl-carrier protein E2 <=> Enzyme N6-(lipoyl)lysine + AMP + Diphosphate (R12449, EC 6.3.1.20). Catalysed by lipoate---protein ligase: Dbac_0847.

[Modules complete in this genome]
* Glycine cleavage system (M00621)
* Pyruvate oxidation, pyruvate => acetyl-CoA (M00307)
